Organism: Streptomyces rubrolavendulae. Proteins placed by automatic annotation (unreviewed entries).

Sub-pathway: L-leucine from 3-methyl-2-oxobutanoate
Step 1 of 4: 2-isopropylmalate synthase (EC 2.3.3.13). Genes: leuA_1 (A4G23_01602, A0A1D8G035)
  3-methyl-2-oxobutanoate + acetyl-CoA + H2O = (2S)-2-isopropylmalate + CoA + H(+) [RHEA:21524]
Step 2 of 4: 3-isopropylmalate dehydratase (EC 4.2.1.33). Genes: leuD_1 (A4G23_04115, A0A1D8G700), leuC_1 (A4G23_04114, A0A1D8G701), leuD_2 (A4G23_05514, A0A1D8GAY4), leuC_2 (A4G23_05513, A0A1D8GAZ2)
  (2R,3S)-3-isopropylmalate = (2S)-2-isopropylmalate [RHEA:32287]
Step 3 of 4: 3-isopropylmalate dehydrogenase (EC 1.1.1.85). Genes: leuB (A4G23_04083, A0A1D8G6W7)
  (2R,3S)-3-isopropylmalate + NAD(+) = 4-methyl-2-oxopentanoate + CO2 + NADH [RHEA:32271]
Step 4 of 4: branched-chain-amino-acid transaminase (EC 2.6.1.42). Genes: ilvE_2 (A4G23_04084, A0A1D8G6Y4)
  L-isoleucine + 2-oxoglutarate = (S)-3-methyl-2-oxopentanoate + L-glutamate [RHEA:24801]
  L-valine + 2-oxoglutarate = 3-methyl-2-oxobutanoate + L-glutamate [RHEA:24813]
  L-leucine + 2-oxoglutarate = 4-methyl-2-oxopentanoate + L-glutamate [RHEA:18321]

Pathway: L-leucine biosynthesis (amino-acid biosynthesis) in Streptomyces rubrolavendulae.
